Phospholipid biosynthesis in Aquella oligotrophica DSM 100970

Genome GCF_002892535.1 (Betaproteobacteria); 6 of 8 orthologous groups present.

- PlsC, 1-acyl-sn-glycerol-3-phosphate acyltransferase (COG0204; EC 2.3.1.51): CUN60_RS01525 (WP_102950337.1, 243 aa), CUN60_RS05585 (WP_102951083.1, 168 aa), CUN60_RS11925 (WP_102952255.1, 260 aa)
- CdsA, CDP-diglyceride synthetase (COG0575; EC 2.7.7.41): CUN60_RS09870 (WP_158649379.1, 238 aa)
- Cls, Phosphatidylserine/phosphatidylglycerophosphate/cardiolipin synthase (COG1502; EC 2.7.8.8): CUN60_RS01915 (WP_102950413.1, 212 aa), CUN60_RS05180 (WP_279639059.1, 349 aa), CUN60_RS07025 (WP_245866383.1, 112 aa), CUN60_RS10300 (WP_102951959.1, 481 aa)
- Psd, Phosphatidylserine decarboxylase (COG0688; EC 4.1.1.65): CUN60_RS00350 (WP_102950109.1, 214 aa)
- PgsA, Phosphatidylglycerophosphate synthase (COG0558; EC 2.7.8.5): CUN60_RS02980 (WP_245866366.1, 188 aa)
- PgpB, Membrane-associated phospholipid phosphatase (COG0671; EC 3.1.3.27): CUN60_RS01910 (WP_158649249.1, 254 aa), CUN60_RS12680 (WP_102952394.1, 220 aa)
Not found in this genome: PlsB (COG2937), PgpA (COG1267)
